A KEGG organism pathway
Organism: Borrelia nietonii (Prokaryotes > Bacteria > Spirochaetota > Borrelia)
Projected from a reference pathway through KEGG orthologs, so not all of it need apply to this organism.

Reactions:
- D-Glucose 1-phosphate <=> UDP-glucose. UTP + D-Glucose 1-phosphate <=> Diphosphate + UDP-glucose (R00289, EC 2.7.7.9). Catalysed by UTP--glucose-1-phosphate uridylyltransferase: bhYOR_000201, bhYOR_000867.

Other genes on the map:
- bhYOR_000440: NAD-dependent epimerase/dehydratase family protein [K08679; EC 5.1.3.6]
- manA (bhYOR_000398): mannose-6-phosphate isomerase, class I [K01809; EC 5.3.1.8]
- bhYOR_000851: phospho-sugar mutase [K01840; EC 5.4.2.8]

This pathway is O-Antigen nucleotide sugar biosynthesis - Borrelia nietonii.
KEGG pathway bny00541
Class: Metabolism > Glycan biosynthesis and metabolism
